ecModel_batch (Yeast-Species-GEMs, ec_Kluyveromyces_marxianus_GEM): Aminoacyl-tRNA biosynthesis
Organism: Kluyveromyces marxianus
36 reactions and 37 genes.

- ATP + L-arginine + tRNA(Arg) -> AMP + Arg-tRNA(Arg) + diphosphate in the cytoplasm. arginyl-tRNA synthetase (EC 6.1.1.19), encoded by YDR341C.
- ATP + L-arginine + tRNA(Arg) -> AMP + Arg-tRNA(Arg) + diphosphate in the mitochondrion. arginyl-tRNA synthetase (EC 6.1.1.19), encoded by MSR1.
- ATP + L-asparagine + tRNA(Asn) -> AMP + Asn-tRNA(Asn) + diphosphate in the cytoplasm. Asparaginyl-tRNA synthetase (EC 6.1.1.22), encoded by DED81.
- ATP + L-asparagine + tRNA(Asn) -> AMP + Asn-tRNA(Asn) + diphosphate in the mitochondrion. asparaginyl-tRNA synthetase, miotchondrial (EC 6.1.1.22), encoded by SLM5.
- ATP + L-aspartate + tRNA(Asp) -> AMP + Asp-tRNA(Asp) + diphosphate in the cytoplasm. Aspartyl-tRNA synthetase (EC 6.1.1.12), encoded by DPS1.
- ATP + L-aspartate + tRNA(Asp) -> AMP + Asp-tRNA(Asp) + diphosphate in the mitochondrion. Aspartyl-tRNA synthetase (EC 6.1.1.12), encoded by MSD1.
- ATP + L-cysteine + tRNA(Cys) -> AMP + Cys-tRNA(Cys) + diphosphate in the cytoplasm. cysteinyl-tRNA synthetase (EC 6.1.1.16), encoded by YNL247W.
- ATP + L-glutamine + tRNA(Gln) -> AMP + diphosphate + Gln-tRNA(Gln) in the cytoplasm. glutaminyl-tRNA synthetase (EC 6.1.1.18), encoded by GLN4.
- ATP + L-glutamate + tRNA(Glu) -> AMP + diphosphate + Glu-tRNA(Glu) in the cytoplasm. glutamyl-tRNA synthetase (EC 6.1.1.17), encoded by GUS1.
- ATP + L-glutamate + tRNA(Glu) -> AMP + diphosphate + Glu-tRNA(Glu) in the mitochondrion. glutamyl-tRNA synthetase (EC 6.1.1.17), encoded by MSE1.
- ATP + L-glycine + tRNA(Gly) -> AMP + diphosphate + Gly-tRNA(Gly) in the cytoplasm. glycyl-tRNA synthetase (EC 6.1.1.14), encoded by GRS1 or GRS2.
- ATP + L-histidine + tRNA(His) -> AMP + diphosphate + His-tRNA(His) in the cytoplasm. histidyl-tRNA synthetase (EC 6.1.1.21), encoded by HTS1.
- ATP + L-histidine + tRNA(His) -> AMP + diphosphate + His-tRNA(His) in the mitochondrion. histidyl-tRNA synthetase (EC 6.1.1.21), encoded by HTS1.
- ATP + L-isoleucine + tRNA(Ile) -> AMP + diphosphate + Ile-tRNA(Ile) in the cytoplasm. isoleucyl-tRNA synthetase (EC 6.1.1.5), encoded by ILS1.
- ATP + L-isoleucine + tRNA(Ile) -> AMP + diphosphate + Ile-tRNA(Ile) in the mitochondrion. isoleucyl-tRNA synthetase (EC 6.1.1.5), encoded by ISM1.
- ATP + L-leucine + tRNA(Leu) -> AMP + diphosphate + Leu-tRNA(Leu) in the cytoplasm. leucyl-tRNA synthetase (EC 6.1.1.4), encoded by CDC60.
- ATP + L-leucine + tRNA(Leu) -> AMP + diphosphate + Leu-tRNA(Leu) in the mitochondrion. leucyl-tRNA synthetase (EC 6.1.1.4), encoded by NAM2.
- ATP + L-methionine + tRNA(Met) -> AMP + diphosphate + Met-tRNA(Met) in the cytoplasm. methionyl-tRNA synthetase (EC 6.1.1.10), encoded by MES1.
- ATP + L-methionine + tRNA(Met) -> AMP + diphosphate + Met-tRNA(Met) in the mitochondrion. methionyl-tRNA synthetase (EC 6.1.1.10), encoded by MSM1.
- 10-formyl-THF + Met-tRNA(Met) -> fMet-tRNA(fMet) + H+ + THF in the mitochondrion. methionyl-tRNA formyltransferase (EC 2.1.2.9), encoded by FMT1.
- ATP + L-phenylalanine + tRNA(Phe) -> AMP + diphosphate + Phe-tRNA(Phe) in the cytoplasm. phenylalanyl-tRNA synthetase (EC 6.1.1.20), encoded by FRS2 and FRS1.
- ATP + L-phenylalanine + tRNA(Phe) -> AMP + diphosphate + Phe-tRNA(Phe) in the mitochondrion. phenylalanyl-tRNA synthetase (EC 6.1.1.20), encoded by MSF1.
- ATP + L-proline + tRNA(Pro) -> AMP + diphosphate + H+ + Pro-tRNA(Pro) in the cytoplasm. prolyl-tRNA synthetase (EC 6.1.1.15), encoded by YHR020W.
- ATP + L-serine + tRNA(Ser) -> AMP + diphosphate + Ser-tRNA(Ser) in the cytoplasm. seryl-tRNA synthetase (EC 6.1.1.11), encoded by SES1 or DIA4.
- ATP + L-threonine + tRNA(Thr) -> AMP + diphosphate + Thr-tRNA(Thr) in the cytoplasm. threonyl-tRNA synthetase (EC 6.1.1.3), encoded by THS1.
- ATP + L-threonine + tRNA(Thr) -> AMP + diphosphate + Thr-tRNA(Thr) in the mitochondrion. threonyl-tRNA synthetase (EC 6.1.1.3), encoded by MST1.
- ATP + L-tryptophan + tRNA(Trp) -> AMP + diphosphate + Trp-tRNA(Trp) in the cytoplasm. tryptophanyl-tRNA synthetase (EC 6.1.1.2), encoded by WRS1.
- ATP + L-tryptophan + tRNA(Trp) -> AMP + diphosphate + Trp-tRNA(Trp) in the mitochondrion. tryptophanyl-tRNA synthetase (EC 6.1.1.2), encoded by MSW1.
- ATP + L-valine + tRNA(Val) -> AMP + diphosphate + Val-tRNA(Val) in the cytoplasm. valyl-tRNA synthetase (EC 6.1.1.9), encoded by VAS1.
- ATP + L-valine + tRNA(Val) -> AMP + diphosphate + Val-tRNA(Val) in the mitochondrion. valyl-tRNA synthetase (EC 6.1.1.9), encoded by VAS1.
- ATP + L-alanine + tRNA(Ala) + 2.3148e-06 prot_W0TCJ3 -> Ala-tRNA(Ala) + AMP + diphosphate in the cytoplasm. alanyl-tRNA synthetase (No1), encoded by ALA1.
- 4-guanidinobutanamide + H2O + 2.354e-05 prot_W0T3Y2 -> 4-guanidinobutanoic acid + ammonium in the cytoplasm. amidase (No1), encoded by HER2.
- ATP + L-lysine + tRNA(Lys) + 6.0783e-06 prot_W0TBE8 -> AMP + diphosphate + Lys-tRNA(Lys) in the cytoplasm. lysyl-tRNA synthetase (No1), encoded by KRS1.
- ATP [mitochondrion] + L-lysine [mitochondrion] + tRNA(Lys) [mitochondrion] + 7.9365e-05 prot_W0TI78 [cytoplasm] -> AMP [mitochondrion] + diphosphate [mitochondrion] + Lys-tRNA(Lys) [mitochondrion]. lysyl-tRNA synthetase (No1), encoded by MSK1.
- ATP + L-tyrosine + tRNA(Tyr) + 6.0386e-05 prot_W0T9M1 -> AMP + diphosphate + Tyr-tRNA(Tyr) in the cytoplasm. tyrosyl-tRNA synthetase (No1), encoded by TYS1.
- ATP [mitochondrion] + L-tyrosine [mitochondrion] + tRNA(Tyr) [mitochondrion] + 6.0386e-05 prot_W0T8L0 [cytoplasm] -> AMP [mitochondrion] + diphosphate [mitochondrion] + Tyr-tRNA(Tyr) [mitochondrion]. tyrosyl-tRNA synthetase (No1), encoded by MSY1.

Genes: YDR341C, MSR1, DED81, SLM5, DPS1, MSD1, YNL247W, GLN4, GUS1, MSE1, GRS1, GRS2, HTS1, ILS1, ISM1, CDC60, NAM2, FMT1, MES1, MSM1, FRS2, FRS1, MSF1, YHR020W, SES1, DIA4, THS1, MST1, WRS1, MSW1, VAS1, ALA1, HER2, KRS1, MSK1, TYS1, MSY1